Organism: Illadopsis cleaveri. Proteins placed by automatic annotation (unreviewed entries).

Member: sphingomyelin phosphodiesterase (EC 3.1.4.12). Genes: Smpd3 (ILLCLE_R01806, A0A7L1BTJ4)
  a sphingomyelin + H2O = phosphocholine + an N-acylsphing-4-enine + H(+) [RHEA:19253]
  an N-(acyl)-sphingosylphosphocholine + H2O = an N-acyl-sphingoid base + phosphocholine + H(+) [RHEA:45300]
  1-hexadecanoyl-sn-glycero-3-phosphocholine + H2O = 1-hexadecanoyl-sn-glycerol + phosphocholine + H(+) [RHEA:41119]
  1-O-octadecyl-sn-glycero-3-phosphocholine + H2O = 1-O-octadecyl-sn-glycerol + phosphocholine + H(+) [RHEA:39923]
  a sphingosylphosphocholine + H2O = a sphingoid base + phosphocholine + H(+) [RHEA:45296]
  N-(hexadecanoyl)-sphing-4-enine-1-phosphocholine + H2O = N-hexadecanoylsphing-4-enine + phosphocholine + H(+) [RHEA:45644]
  N-(15Z-tetracosenoyl)sphing-4-enine-1-phosphocholine + H2O = N-(15Z-tetracosenoyl)-sphing-4-enine + phosphocholine + H(+) [RHEA:45320]
  N-(tetracosanoyl)-sphing-4-enine-1-phosphocholine + H2O = N-tetracosanoyl-sphing-4-enine + phosphocholine + H(+) [RHEA:45324]
Member: ceramidase (EC 3.5.1.23). Genes: Acer3 (ILLCLE_R09327, A0A7L1BT96), Acer2 (ILLCLE_R04313, A0A7L1C2T1), Acer1 (ILLCLE_R00793, A0A7L1C4P1)
  an N-acylsphing-4-enine + H2O = sphing-4-enine + a fatty acid [RHEA:20856]
  N-(9Z-octadecenoyl)-sphing-4-enine + H2O = sphing-4-enine + (9Z)-octadecenoate [RHEA:41299]
  an N-acylsphinganine + H2O = sphinganine + a fatty acid [RHEA:33551]
Member. Genes: Cers5 (ILLCLE_R06642, A0A7L1BMY5), Cers2 (ILLCLE_R06184, A0A7L1BT57), Cers6 (ILLCLE_R11852, A0A7L1BTI5), Cers4_0 (ILLCLE_R01978, A0A7L1BW28), Cers4_1 (ILLCLE_R01982, A0A7L1BW29), Cers1 (ILLCLE_R07004, A0A7L1CII5)
  sphinganine + octadecanoyl-CoA = N-(octadecanoyl)-sphinganine + CoA + H(+) [RHEA:36547]
Other members. Genes: Sptssb_0 (ILLCLE_R09896, A0A7L1BR60), Sptssb_1 (ILLCLE_R08641, A0A7L1CDX4)

Pathway: sphingolipid metabolism (lipid metabolism) in Illadopsis cleaveri.
